Ubiquinone biosynthesis in Qingshengfaniella alkalisoli

Class: Cofactor biosynthesis. Proteins placed by automatic annotation (unreviewed entries).

Member: 4-hydroxybenzoate polyprenyltransferase (EC 2.5.1.39). Genes: ubiA (FPZ52_08700, A0A5B8IXM9)
  all-trans-octaprenyl diphosphate + 4-hydroxybenzoate = 4-hydroxy-3-(all-trans-octaprenyl)benzoate + diphosphate [RHEA:27782]
Member: 2-methoxy-6-polyprenyl-1,4-benzoquinol methylase (EC 2.1.1.201); demethylmenaquinone methyltransferase (EC 2.1.1.163). Genes: ubiE (FPZ52_11400, A0A5B8IZX1)
  a 2-methoxy-6-(all-trans-polyprenyl)benzene-1,4-diol + S-adenosyl-L-methionine = a 5-methoxy-2-methyl-3-(all-trans-polyprenyl)benzene-1,4-diol + S-adenosyl-L-homocysteine + H(+) [RHEA:28286]
  a 2-demethylmenaquinol + S-adenosyl-L-methionine = a menaquinol + S-adenosyl-L-homocysteine + H(+) [RHEA:42640]
Member: 3-demethylubiquinol 3-O-methyltransferase (EC 2.1.1.64); 2-polyprenyl-6-hydroxyphenol methylase (EC 2.1.1.222). Genes: ubiG (FPZ52_17380, A0A5B8J2U6)
  a 3-demethylubiquinol + S-adenosyl-L-methionine = a ubiquinol + S-adenosyl-L-homocysteine + H(+) [RHEA:44380]
  a 3-(all-trans-polyprenyl)benzene-1,2-diol + S-adenosyl-L-methionine = a 2-methoxy-6-(all-trans-polyprenyl)phenol + S-adenosyl-L-homocysteine + H(+) [RHEA:31411]
Other members. Genes: FPZ52_01090 (A0A5B8ISF2), FPZ52_05350 (A0A5B8IU15), ubiB (FPZ52_11395, A0A5B8J6U7)
